Phospholipid metabolism in Bifidobacterium longum NCC2705

Class: Lipid metabolism. Proteins placed by automatic annotation (unreviewed entries).

Other members. Genes: pgsA3 (BL1412, Q8G4H2), pgsA (BL0750, Q8G696)
